Target: Slamf7
Organism: Mus musculus (translated from human by orthology)
Evidence: text mining, prediction, high-throughput screens or automatic expansion of pathway diagrams; not curated as such by hand
Identifier: A0A0R4J2D8

Text-mined or predicted regulation:
Transcription factors without a cited paper, each regulates transcription of Slamf7: Ctcf, Egr1, Esr1, Spi1 [PAZAR, DoRothEA confidence D]; Irf4 [ARACNe-GTEx, ReMap, DoRothEA confidence C]; Rbpj, Stat1 [ReMap, DoRothEA confidence D]; Tbx21 [ARACNe-GTEx, JASPAR, ReMap, DoRothEA confidence B]